A KEGG organism pathway
Organism: Desulfosarcina variabilis (Prokaryotes > Bacteria > Thermodesulfobacteriota > Desulfosarcina)
Genes are placed on KEGG's reference pathway by orthology. The organism may not use every step.
Only part of this genome's gene assignments is listed here.

Reactions
- GTP => 2,5-Diamino-6-(5-phospho-D-ribosylamino)pyrimidin-4(3H)-one. GTP + 4 H2O <=> Formate + 2,5-Diamino-6-(5-phospho-D-ribosylamino)pyrimidin-4(3H)-one + 2 Orthophosphate (R00425, EC 3.5.4.25). Catalysed by 3,4-dihydroxy 2-butanone 4-phosphate synthase / GTP cyclohydrolase II: Dvar_10590.
- D-Ribulose 5-phosphate => L-3,4-Dihydroxybutan-2-one 4-phosphate. D-Ribulose 5-phosphate <=> L-3,4-Dihydroxybutan-2-one 4-phosphate + Formate (R07281, EC 4.1.99.12). Catalysed by 3,4-dihydroxy 2-butanone 4-phosphate synthase / GTP cyclohydrolase II: Dvar_10590.
- FMN => Riboflavin. FMN + H2O <=> Riboflavin + Orthophosphate (R00548, EC 3.1.3.2). Catalysed by acid phosphatase (class A): Dvar_27220.
- Dimethylallyl diphosphate => Dimethylallyl phosphate. Dimethylallyl diphosphate + H2O <=> Dimethylallyl phosphate + Orthophosphate (R12896, EC 3.6.1.-). Catalysed by ADP-ribose diphosphatase: Dvar_44440.

Name of this pathway: Riboflavin metabolism - Desulfosarcina variabilis
KEGG pathway dvr00740
Class: Metabolism > Metabolism of cofactors and vitamins
